UDP-N-acetyl-alpha-D-glucosamine biosynthesis in Knoellia sinensis KCTC 19936

Class: Nucleotide-sugar biosynthesis. Proteins placed by automatic annotation (unreviewed entries).

Sub-pathway: UDP-N-acetyl-alpha-D-glucosamine from N-acetyl-alpha-D-glucosamine 1-phosphate
Step 1 of 1: UDP-N-acetylglucosamine diphosphorylase (EC 2.7.7.23); glucosamine-1-phosphate N-acetyltransferase (EC 2.3.1.157). Genes: glmU (N802_15475, A0A0A0J7P4)
  N-acetyl-alpha-D-glucosamine 1-phosphate + UTP + H(+) = UDP-N-acetyl-alpha-D-glucosamine + diphosphate [RHEA:13509]
  alpha-D-glucosamine 1-phosphate + acetyl-CoA = N-acetyl-alpha-D-glucosamine 1-phosphate + CoA + H(+) [RHEA:13725]
